One subsystem of EMBL GEMs Mycobacterium flavescens M6, a genome-scale metabolic model of Mycobacterium flavescens M6: 50 reactions and 36 genes.
The model file names no subsystems; reactions are grouped by the subsystem or pathway that their identifiers have in BiGG, VMH, KEGG or MetaCyc, so a group may be only a fragment of its pathway.

1. Acyl-CoA dehydrogenase (butanoyl-CoA), EC 1.3.99.3
   Butanoyl-CoA + FAD <=> Crotonoyl-CoA + FADH2  (cytosol)
   Genes: WP_069411938.1 or WP_069411939.1 or WP_069412641.1 or WP_069413078.1 or WP_069413814.1 or WP_069414128.1 or WP_069414393.1 or WP_069415160.1 or WP_069415724.1

2. 3-hydroxyacyl-CoA dehydratase (3-hydroxybutanoyl-CoA), EC 4.2.1.55
   (S)-3-Hydroxybutanoyl-CoA <=> Crotonoyl-CoA + H2O  (cytosol)
   Genes: WP_069412740.1 or WP_069413160.1 or WP_069413199.1 or WP_069414104.1 or WP_069414452.1 or WP_069415719.1 or WP_069415762.1 or WP_069416035.1 or WP_069416797.1

3. Acyl-CoA dehydrogenase (hexanoyl-CoA), EC 1.3.99.3
   FAD + Hexanoyl-CoA (n-C6:0CoA) <=> FADH2 + Trans-Hex-2-enoyl-CoA  (cytosol)
   Genes: WP_069411938.1 or WP_069411939.1 or WP_069412641.1 or WP_069413078.1 or WP_069413814.1 or WP_069414128.1 or WP_069414393.1 or WP_069415160.1 or WP_069415724.1

4. 3-hydroxyacyl-CoA dehydratase (3-hydroxyhexanoyl-CoA), EC 4.2.1.74
   (S)-3-Hydroxyhexanoyl-CoA <=> H2O + Trans-Hex-2-enoyl-CoA  (cytosol)
   Genes: WP_069411844.1 or WP_069412740.1 or WP_069413160.1 or WP_069414104.1 or WP_069414452.1 or WP_069415719.1 or WP_069415762.1 or WP_069416035.1 or WP_069416797.1

5. Acyl-CoA dehydrogenase (octanoyl-CoA), EC 1.3.99.3
   FAD + Octanoyl-CoA (n-C8:0CoA) <=> FADH2 + Trans-Oct-2-enoyl-CoA  (cytosol)
   Genes: WP_069411938.1 or WP_069411939.1 or WP_069412641.1 or WP_069413078.1 or WP_069413814.1 or WP_069414393.1 or WP_069415160.1 or WP_069415724.1

6. 3-hydroxyacyl-CoA dehydratase (3-hydroxyoctanoyl-CoA), EC 4.2.1.74
   (S)-3-Hydroxyoctanoyl-CoA <=> H2O + Trans-Oct-2-enoyl-CoA  (cytosol)
   Genes: WP_069411844.1 or WP_069412740.1 or WP_069413160.1 or WP_069414104.1 or WP_069414452.1 or WP_069415719.1 or WP_069415762.1 or WP_069416035.1 or WP_069416797.1

7. Acyl-CoA dehydrogenase (dodecanoyl-CoA), EC 1.3.99.3
   Dodecanoyl-CoA (n-C12:0CoA) + FAD => Trans-Dodec-2-enoyl-CoA + FADH2  (cytosol)
   Genes: WP_069411938.1 or WP_069411939.1 or WP_069412641.1 or WP_069413078.1 or WP_069413814.1 or WP_069414393.1 or WP_069415160.1 or WP_069415724.1

8. 3-hydroxyacyl-CoA dehydratase (3-hydroxydodecanoyl-CoA), EC 4.2.1.74
   (S)-3-Hydroxydodecanoyl-CoA <=> Trans-Dodec-2-enoyl-CoA + H2O  (cytosol)
   Genes: WP_069412740.1 or WP_069413160.1 or WP_069414104.1 or WP_069414452.1 or WP_069415719.1 or WP_069415762.1 or WP_069416035.1 or WP_069416797.1

9. Acyl-CoA dehydrogenase (tetradecanoyl-CoA), EC 1.3.99.3
   FAD + Tetradecanoyl-CoA (n-C14:0CoA) <=> FADH2 + Trans-Tetradec-2-enoyl-CoA  (cytosol)
   Genes: WP_069411938.1 or WP_069411939.1 or WP_069412641.1 or WP_069413078.1 or WP_069413814.1 or WP_069414393.1 or WP_069415160.1 or WP_069415724.1

10. 3-cis-2-trans-enoyl-CoA isomerase, EC 5.3.3.8
   Tetradecenoyl-CoA (n-C14:1CoA) <=> Trans-Tetradec-2-enoyl-CoA  (cytosol)
   Genes: WP_069412740.1 or WP_069413160.1 or WP_069414104.1 or WP_069414452.1 or WP_069415719.1 or WP_069415762.1 or WP_069416797.1

11. 3-hydroxyacyl-CoA dehydratase (3-hydroxytetradecanoyl-CoA), EC 4.2.1.74
   (S)-3-Hydroxytetradecanoyl-CoA <=> H2O + Trans-Tetradec-2-enoyl-CoA  (cytosol)
   Genes: WP_069411844.1 or WP_069412740.1 or WP_069413160.1 or WP_069414104.1 or WP_069414452.1 or WP_069415719.1 or WP_069415762.1 or WP_069416035.1 or WP_069416797.1

12. Acyl-CoA dehydrogenase (octadecanoyl-CoA)
   FAD + Stearoyl-CoA (n-C18:0CoA) <=> FADH2 + Trans-Octadec-2-enoyl-CoA  (cytosol)
   Genes: WP_069411938.1 or WP_069411939.1 or WP_069412641.1 or WP_069413078.1 or WP_069413814.1 or WP_069414393.1 or WP_069415160.1 or WP_069415724.1

13. 3-cis-2-trans-enoyl-CoA isomerase, EC 5.3.3.8
   Octadecenoyl-CoA (n-C18:1CoA) <=> Trans-Octadec-2-enoyl-CoA  (cytosol)
   Genes: WP_069412740.1 or WP_069413160.1 or WP_069414104.1 or WP_069414452.1 or WP_069415719.1 or WP_069415762.1 or WP_069416797.1

14. 3-hydroxyacyl-CoA dehydratase (3-hydroxyoctadecanoyl-CoA), EC 4.2.1.134
   (S)-3-Hydroxyoctadecanoyl-CoA <=> H2O + Trans-Octadec-2-enoyl-CoA  (cytosol)
   Genes: WP_069412740.1 or WP_069413160.1 or WP_069414104.1 or WP_069414452.1 or WP_069415719.1 or WP_069415762.1 or WP_069416797.1

15. 3-cis-2-trans-enoyl-CoA isomerase, EC 5.3.3.8
   Hexadecenoyl-CoA (n-C16:1CoA) <=> Trans-Hexadec-2-enoyl-CoA  (cytosol)
   Genes: WP_069412740.1 or WP_069413160.1 or WP_069414104.1 or WP_069414452.1 or WP_069415719.1 or WP_069415762.1 or WP_069416797.1

16. Acyl-CoA dehydrogenase (hexadecanoyl-CoA), EC 1.3.99.3
   FAD + Palmitoyl-CoA (n-C16:0CoA) <=> FADH2 + Trans-Hexadec-2-enoyl-CoA  (cytosol)
   Genes: WP_069411938.1 or WP_069411939.1 or WP_069412641.1 or WP_069413078.1 or WP_069413814.1 or WP_069414393.1 or WP_069415160.1 or WP_069415724.1

17. 3-hydroxyacyl-CoA dehydratase (3-hydroxyhexadecanoyl-CoA), EC 4.2.1.74
   (S)-3-Hydroxyhexadecanoyl-CoA <=> H2O + Trans-Hexadec-2-enoyl-CoA  (cytosol)
   Genes: WP_069411844.1 or WP_069412740.1 or WP_069413160.1 or WP_069414104.1 or WP_069414452.1 or WP_069415719.1 or WP_069415762.1 or WP_069416035.1 or WP_069416797.1

18. Acetyl-CoA C-acetyltransferase, EC 2.3.1.9
   2 Acetyl-CoA <=> Acetoacetyl-CoA + CoA  (cytosol)
   Genes: WP_069411850.1 or WP_069412002.1 or WP_069412047.1 or WP_069412734.1 or WP_069413931.1 or WP_069414499.1 or WP_069416038.1 or WP_069416565.1 or WP_069416985.1

19. 3-hydroxyacyl-CoA dehydrogenase (acetoacetyl-CoA), EC 1.1.1.35
   Acetoacetyl-CoA + H+ + NADH <=> (S)-3-Hydroxybutanoyl-CoA + NAD+  (cytosol)
   Genes: WP_069414104.1

20. 3-hydroxyacyl-CoA dehydrogenase (acetoacetyl-CoA), EC 1.1.1.35
   (S)-3-Hydroxybutanoyl-CoA + NAD+ => Acetoacetyl-CoA + H+ + NADH  (cytosol)
   Genes: WP_069413199.1 or WP_069414104.1 or WP_069414507.1

21. 3-ketoacyl-CoA thiolase, EC 2.3.1.9
   Acetoacetyl-CoA + CoA => 2 Acetyl-CoA  (cytosol)
   Genes: WP_069412734.1 or WP_069414499.1

22. Acetyl-CoA C-acyltransferase (butanoyl-CoA) (r), EC 2.3.1.9
   Acetyl-CoA + Butanoyl-CoA <=> 3-Oxohexanoyl-CoA + CoA  (cytosol)
   Genes: WP_069411850.1 or WP_069412047.1 or WP_069412734.1 or WP_069414499.1 or WP_069416038.1 or WP_069416565.1

23. 3-hydroxyacyl-CoA dehydrogenase (3-oxohexanoyl-CoA), EC 1.1.1.35
   3-Oxohexanoyl-CoA + H+ + NADH <=> (S)-3-Hydroxyhexanoyl-CoA + NAD+  (cytosol)
   Genes: WP_069414104.1

24. 3-hydroxyacyl-CoA dehydrogenase (3-oxohexanoyl-CoA), EC 1.1.1.35
   (S)-3-Hydroxyhexanoyl-CoA + NAD+ => 3-Oxohexanoyl-CoA + H+ + NADH  (cytosol)
   Genes: WP_069414104.1 or WP_069414507.1

25. Acetyl-CoA C-acyltransferase (hexanoyl-CoA) (r), EC 2.3.1.9
   Acetyl-CoA + Hexanoyl-CoA (n-C6:0CoA) <=> 3-Oxooctanoyl-CoA + CoA  (cytosol)
   Genes: WP_069411850.1 or WP_069412047.1 or WP_069412734.1 or WP_069414499.1 or WP_069416038.1 or WP_069416565.1

26. 3-hydroxyacyl-CoA dehydrogenase (3-oxooctanoyl-CoA), EC 1.1.1.35
   3-Oxooctanoyl-CoA + H+ + NADH <=> (S)-3-Hydroxyoctanoyl-CoA + NAD+  (cytosol)
   Genes: WP_069414104.1

27. 3-hydroxyacyl-CoA dehydrogenase (3-oxooctanoyl-CoA), EC 1.1.1.35
   (S)-3-Hydroxyoctanoyl-CoA + NAD+ => 3-Oxooctanoyl-CoA + H+ + NADH  (cytosol)
   Genes: WP_069414104.1 or WP_069414507.1

28. Acetyl-CoA C-acyltransferase (octanoyl-CoA) (r), EC 2.3.1.9
   Acetyl-CoA + Octanoyl-CoA (n-C8:0CoA) <=> 3-Oxodecanoyl-CoA + CoA  (cytosol)
   Genes: WP_069411850.1 or WP_069412047.1 or WP_069412734.1 or WP_069414499.1 or WP_069416038.1 or WP_069416565.1

29. 3-hydroxyacyl-CoA dehydrogenase (3-oxodecanoyl-CoA), EC 1.1.1.35
   3-Oxodecanoyl-CoA + H+ + NADH <=> (S)-3-Hydroxydecanoyl-CoA + NAD+  (cytosol)
   Genes: WP_069414104.1

30. 3-hydroxyacyl-CoA dehydratase (3-hydroxydecanoyl-CoA), EC 4.2.1.74
   (S)-3-Hydroxydecanoyl-CoA <=> Trans-Dec-2-enoyl-CoA + H2O  (cytosol)
   Genes: WP_069411844.1 or WP_069412740.1 or WP_069413160.1 or WP_069414104.1 or WP_069414452.1 or WP_069415719.1 or WP_069415762.1 or WP_069416035.1 or WP_069416797.1

31. Acyl-CoA dehydrogenase (decanoyl-CoA), EC 1.3.99.3
   Decanoyl-CoA (n-C10:0CoA) + FAD <=> Trans-Dec-2-enoyl-CoA + FADH2  (cytosol)
   Genes: WP_069411938.1 or WP_069411939.1 or WP_069412641.1 or WP_069413078.1 or WP_069413814.1 or WP_069414393.1 or WP_069415160.1 or WP_069415724.1

32. 3-hydroxyacyl-CoA dehydrogenase (3-oxodecanoyl-CoA), EC 1.1.1.35
   (S)-3-Hydroxydecanoyl-CoA + NAD+ => 3-Oxodecanoyl-CoA + H+ + NADH  (cytosol)
   Genes: WP_069414104.1 or WP_069414507.1

33. Acetyl-CoA C-acyltransferase (dodecanoyl-CoA) (r), EC 2.3.1.9
   Acetyl-CoA + Dodecanoyl-CoA (n-C12:0CoA) <=> 3-Oxotetradecanoyl-CoA + CoA  (cytosol)
   Genes: WP_069411850.1 or WP_069412047.1 or WP_069412734.1 or WP_069414499.1 or WP_069416038.1 or WP_069416565.1

34. 3-hydroxyacyl-CoA dehydrogenase (3-oxotetradecanoyl-CoA), EC 1.1.1.35
   3-Oxotetradecanoyl-CoA + H+ + NADH <=> (S)-3-Hydroxytetradecanoyl-CoA + NAD+  (cytosol)
   Genes: WP_069414104.1

35. 3-hydroxyacyl-CoA dehydrogenase (3-oxotetradecanoyl-CoA), EC 1.1.1.35
   (S)-3-Hydroxytetradecanoyl-CoA + NAD+ => 3-Oxotetradecanoyl-CoA + H+ + NADH  (cytosol)
   Genes: WP_069414104.1 or WP_069414507.1

36. Acetyl-CoA C-acyltransferase (tetradecanoyl-CoA) (r), EC 2.3.1.9
   Acetyl-CoA + Tetradecanoyl-CoA (n-C14:0CoA) <=> 3-Oxohexadecanoyl-CoA + CoA  (cytosol)
   Genes: WP_069411850.1 or WP_069412047.1 or WP_069412734.1 or WP_069414499.1 or WP_069416038.1 or WP_069416565.1

37. 3-hydroxyacyl-CoA dehydrogenase (3-oxohexadecanoyl-CoA), EC 1.1.1.35
   3-Oxohexadecanoyl-CoA + H+ + NADH <=> (S)-3-Hydroxyhexadecanoyl-CoA + NAD+  (cytosol)
   Genes: WP_069414104.1

38. 3-hydroxyacyl-CoA dehydrogenase (3-oxohexadecanoyl-CoA), EC 1.1.1.35
   (S)-3-Hydroxyhexadecanoyl-CoA + NAD+ => 3-Oxohexadecanoyl-CoA + H+ + NADH  (cytosol)
   Genes: WP_069414104.1 or WP_069414507.1

39. Acetyl-CoA acyltransferase (hexadecanoyl-CoA), (r)
   3-Oxooctadecanoyl-CoA + CoA <=> Acetyl-CoA + Palmitoyl-CoA (n-C16:0CoA)  (cytosol)
   Genes: WP_069411850.1 or WP_069412047.1 or WP_069412734.1 or WP_069414499.1 or WP_069416565.1

40. Acetyl-CoA carboxylase, EC 6.4.1.2
   Acetyl-CoA + ATP + Bicarbonate => ADP + H+ + Malonyl-CoA + Phosphate  (cytosol)
   Genes: (WP_069414687.1 and WP_069414688.1) or (WP_069414688.1 and WP_069415553.1)

41. Malonyl-CoA-ACP transacylase, EC 2.3.1.86
   Acyl carrier protein + Malonyl-CoA <=> CoA + Malonyl-[acyl-carrier protein]  (cytosol)
   Genes: WP_069413173.1 or WP_084293921.1

42. Beta-ketoacyl-ACP synthase, EC 2.3.1.86
   Acetyl-ACP + H+ + Malonyl-[acyl-carrier protein] => Acyl carrier protein + Acetoacetyl-ACP + CO2  (cytosol)
   Genes: WP_069416823.1

43. Acetyl-CoA ACP transacylase, EC 2.3.1.86
   Acyl carrier protein + Acetyl-CoA <=> Acetyl-ACP + CoA  (cytosol)
   Genes: WP_069416822.1 or WP_069416823.1

44. Beta-ketoacyl-ACP synthase (2), EC 2.3.1.180
   Acetyl-CoA + H+ + Malonyl-[acyl-carrier protein] => Acetoacetyl-ACP + CO2 + CoA  (cytosol)
   Genes: WP_069416822.1 or WP_069416823.1

45. Malonyl-ACP decarboxylase, EC 4.1.1.87
   H+ + Malonyl-[acyl-carrier protein] => Acetyl-ACP + CO2  (cytosol)
   Genes: WP_069416823.1

46. Acetyl-CoA C-acyltransferase (decanoyl-CoA) (r), EC 2.3.1.9
   3-Oxododecanoyl-CoA + CoA => Acetyl-CoA + Decanoyl-CoA (n-C10:0CoA)  (cytosol)
   Genes: WP_069411850.1 or WP_069412047.1 or WP_069412734.1 or WP_069414499.1 or WP_069416038.1 or WP_069416565.1

47. 3-hydroxyacyl-CoA dehydrogenase (3-oxododecanoyl-CoA), EC 1.1.1.35
   3-Oxododecanoyl-CoA + H+ + NADH <=> (S)-3-Hydroxydodecanoyl-CoA + NAD+  (cytosol)
   Genes: WP_069414104.1

48. 3-hydroxyacyl-CoA dehydrogenase (3-oxododecanoyl-CoA), EC 1.1.1.35
   (S)-3-Hydroxydodecanoyl-CoA + NAD+ => 3-Oxododecanoyl-CoA + H+ + NADH  (cytosol)
   Genes: WP_069414104.1 or WP_069414507.1

49. 3-hydroxyacyl-CoA dehydrogenase (3-oxooctadecanoyl-CoA), peroxisomal, EC 1.1.1.35
   3-Oxooctadecanoyl-CoA + H+ + NADH <=> (S)-3-Hydroxyoctadecanoyl-CoA + NAD+  (cytosol)
   Genes: WP_069414104.1

50. 3-hydroxyacyl-CoA dehydrogenase (3-oxooctadecanoyl-CoA), EC 1.1.1.35
   (S)-3-Hydroxyoctadecanoyl-CoA + NAD+ => 3-Oxooctadecanoyl-CoA + H+ + NADH  (cytosol)
   Genes: WP_069414104.1

Genes: WP_069411850.1, WP_069412002.1, WP_069412047.1, WP_069412734.1, WP_069413931.1, WP_069414499.1, WP_069416038.1, WP_069416565.1, WP_069416985.1, WP_069414687.1, WP_069414688.1, WP_069415553.1, WP_069411938.1, WP_069411939.1, WP_069412641.1, WP_069413078.1, WP_069413814.1, WP_069414128.1, WP_069414393.1, WP_069415160.1, WP_069415724.1, WP_069416822.1, WP_069416823.1, WP_069412740.1, WP_069413160.1, WP_069414104.1, WP_069414452.1, WP_069415719.1, WP_069415762.1, WP_069416797.1, WP_069413199.1, WP_069416035.1, WP_069411844.1, WP_069414507.1, WP_069413173.1, WP_084293921.1

Subsystem: Membrane Lipid Metabolism